LPS O-antigen biosynthesis in Rodentibacter genomosp. 2

Class: Bacterial outer membrane biogenesis. Proteins placed by automatic annotation (unreviewed entries).

Member: UDP-N-acetylglucosamine--undecaprenyl-phosphate N-acetylglucosaminephosphotransferase (EC 2.7.8.33). Genes: wecA (BKK55_05680, A0A1V3JKS4)
  di-trans,octa-cis-undecaprenyl phosphate + UDP-N-acetyl-alpha-D-glucosamine = N-acetyl-alpha-D-glucosaminyl-di-trans,octa-cis-undecaprenyl diphosphate + UMP [RHEA:28090]
